Hexose metabolism in Chordeiles acutipennis

Class: Carbohydrate metabolism. Proteins placed by automatic annotation (unreviewed entries).

Member: aldose 1-epimerase (EC 5.1.3.3). Genes: Galm (CHOACU_R11319, A0A7L0UBJ5)
  alpha-D-glucose = beta-D-glucose [RHEA:10264]
  alpha-D-galactose = beta-D-galactose [RHEA:28675]
Member: hexokinase (EC 2.7.1.1); glucokinase (EC 2.7.1.2). Genes: Hk1_1 (CHOACU_R13286, A0A7L0TSP9), Hk1_0 (CHOACU_R13279, A0A7L0TV35), Hk2_1 (CHOACU_R04107, A0A7L0UMM2)
  D-glucose + ATP = D-glucose 6-phosphate + ADP + H(+) [RHEA:17825]
  a D-hexose + ATP = a D-hexose 6-phosphate + ADP + H(+) [RHEA:22740]
  D-fructose + ATP = D-fructose 6-phosphate + ADP + H(+) [RHEA:16125]
Member: hexokinase (EC 2.7.1.1); glucokinase (EC 2.7.1.2). Genes: Hk2_0 (CHOACU_R12375, A0A7L0UGR0)
  D-glucose + ATP = D-glucose 6-phosphate + ADP + H(+) [RHEA:17825]
  a D-hexose + ATP = a D-hexose 6-phosphate + ADP + H(+) [RHEA:22740]
  D-fructose + ATP = D-fructose 6-phosphate + ADP + H(+) [RHEA:16125]
  D-mannose + ATP = D-mannose 6-phosphate + ADP + H(+) [RHEA:11028]
